L-isoleucine biosynthesis in Faecalibacterium prausnitzii L2-6

Class: Amino-acid biosynthesis. Proteins placed by automatic annotation (unreviewed entries).

Sub-pathway: L-isoleucine from 2-oxobutanoate
Step 1 of 4: acetolactate synthase (EC 2.2.1.6). Genes: FP2_25730 (D4K0T7), FP2_25740 (D4K0T8)
  2 pyruvate + H(+) = (2S)-2-acetolactate + CO2 [RHEA:25249]
Step 2 of 4: ketol-acid reductoisomerase (NADP(+)) (EC 1.1.1.86); ketol-acid reductoisomerase [NAD(P)(+)] (EC 1.1.1.383). Genes: ilvC (FP2_25750, D4K0T9)
  (2R)-2,3-dihydroxy-3-methylbutanoate + NADP(+) = (2S)-2-acetolactate + NADPH + H(+) [RHEA:22068]
  (2R,3R)-2,3-dihydroxy-3-methylpentanoate + NADP(+) = (S)-2-ethyl-2-hydroxy-3-oxobutanoate + NADPH + H(+) [RHEA:13493]
Step 3 of 4: dihydroxy-acid dehydratase (EC 4.2.1.9). Genes: ilvD (FP2_25760, D4K0U0)
  (2R)-2,3-dihydroxy-3-methylbutanoate = 3-methyl-2-oxobutanoate + H2O [RHEA:24809]
  (2R,3R)-2,3-dihydroxy-3-methylpentanoate = (S)-3-methyl-2-oxopentanoate + H2O [RHEA:27694]
Step 4 of 4: branched-chain-amino-acid transaminase (EC 2.6.1.42). Genes: FP2_28020 (D4K1D6)
  L-isoleucine + 2-oxoglutarate = (S)-3-methyl-2-oxopentanoate + L-glutamate [RHEA:24801]
  L-leucine + 2-oxoglutarate = 4-methyl-2-oxopentanoate + L-glutamate [RHEA:18321]
  L-valine + 2-oxoglutarate = 3-methyl-2-oxobutanoate + L-glutamate [RHEA:24813]
